One subsystem of AGORA2 Citrobacter sp KTE151, a genome-scale metabolic model of Citrobacter sp KTE151, version 2.01: 11 reactions and 10 genes.

1. 3-methyl-2-oxobutanoate hydroxymethyltransferase, EC 2.1.2.11
   3-methyl-2-oxobutanoate + H2O + 5,10-Methylenetetrahydrofolate → 2-Dehydropantoate + 5,6,7,8-Tetrahydrofolate  (cytosol)
   Genes: WC7_RS21500
   MetaNetX MNXR3626

2. 2 dehydropantoate 2 reductase, EC 1.1.1.169
   2-Dehydropantoate + H+ + NADPH ⇌ NADP+ + (R)-Pantoate  (cytosol)
   Genes: WC7_RS01990 or WC7_RS19880
   MetaNetX MNXR1788

3. pantothenate synthase, EC 6.3.2.1
   beta-alanine + ATP + (R)-Pantoate → AMP + H+ + (R)-Pantothenate + Diphosphate  (cytosol)
   Genes: WC7_RS21505
   MetaNetX MNXR4088

4. Pantothenate Kinase, EC 2.7.1.33
   ATP + (R)-Pantothenate → D-4-Phosphopantothenate + ADP + H+  (cytosol)
   Genes: WC7_RS00800
   Rhea 16376; KEGG R03018; MetaNetX MNXR103050

5. Phosphopantothenate-Cysteine Ligase, EC 6.3.2.-, 6.3.2.5
   D-4-Phosphopantothenate + ATP + L-cysteine → N-((R)-4-Phosphopantothenoyl)-L-cysteine + AMP + H+ + Diphosphate  (cytosol)
   Genes: WC7_RS02745
   Rhea 25159; KEGG R04230; MetaNetX MNXR103120

6. Phosphopantothenoylcysteine Decarboxylase, EC 4.1.1.36
   N-((R)-4-Phosphopantothenoyl)-L-cysteine + H+ → CO2 + Pantetheine 4-phosphate  (cytosol)
   Genes: WC7_RS02745 and WC7_RS02745
   Rhea 16796; KEGG R03269; MetaNetX MNXR103098

7. Phosphopantetheine Adenylyltransferase (Ec 2.7.7.3)
   ATP + H+ + Pantetheine 4-phosphate → Dephospho-CoA + Diphosphate  (cytosol)
   Genes: WC7_RS02770
   MetaNetX MNXR4514

8. Dephospho Coenzyme A Kinase, EC 2.7.1.24
   ATP + Dephospho-CoA → ADP + CoA + H+  (cytosol)
   Genes: WC7_RS21680
   Rhea 18248; KEGG R00130; MetaNetX MNXR97762

9. (R)-4-Phosphopantothenate:L-Cysteine Ligase Ec:6.3.2.5
   D-4-Phosphopantothenate + CTP + L-cysteine → N-((R)-4-Phosphopantothenoyl)-L-cysteine + CMP + H+ + Diphosphate  (cytosol)
   Genes: WC7_RS02745
   MetaNetX MNXR4400

10. acyl-carrier protein synthase, EC 2.7.8.7
   apoprotein + CoA → acyl carrier protein + H+ + adenosine 3,5-bismonophosphate(4-)  (cytosol)
   Genes: WC7_RS08625
   MetaNetX MNXR81542

11. [acyl-carrier-protein] phosphodiesterase, EC 3.1.4.14
   acyl carrier protein + H2O → apoprotein + H+ + Pantetheine 4-phosphate  (cytosol)
   Genes: WC7_RS20000
   MetaNetX MNXR81549

Genes: WC7_RS08625, WC7_RS20000, WC7_RS21680, WC7_RS01990, WC7_RS19880, WC7_RS21500, WC7_RS21505, WC7_RS00800, WC7_RS02745, WC7_RS02770

Subsystem: CoA synthesis